Organism: Thellungiella parvula
Source: PlantRegMap
Method: promoter scan with the factor's binding motif, no further support

Genes with the motif in their promoter (684):
Tp1g00140, Tp1g00150, Tp1g01080, Tp1g01300, Tp1g01410, Tp1g01440, Tp1g01840, Tp1g02270, Tp1g02320, Tp1g02330, Tp1g02550, Tp1g02560, Tp1g03030, Tp1g03120, Tp1g03430, Tp1g03740, Tp1g03880, Tp1g04130, Tp1g04270, Tp1g04370, Tp1g04620, Tp1g04630, Tp1g04680, Tp1g04840, Tp1g05390,
Tp1g05490, Tp1g05530, Tp1g06340, Tp1g06520, Tp1g06890, Tp1g06980, Tp1g07060, Tp1g07820, Tp1g08270, Tp1g09080, Tp1g09420, Tp1g09890, Tp1g10250, Tp1g10280, Tp1g10350, Tp1g10480, Tp1g10490, Tp1g10610, Tp1g11130, Tp1g11920, Tp1g12870, Tp1g13560, Tp1g13630, Tp1g14250, Tp1g14600,
Tp1g14740, Tp1g15060, Tp1g15400, Tp1g15660, Tp1g16180, Tp1g16290, Tp1g16870, Tp1g17360, Tp1g18130, Tp1g18220, Tp1g18270, Tp1g18610, Tp1g18660, Tp1g19440, Tp1g19650, Tp1g19700, Tp1g20360, Tp1g20520, Tp1g22070, Tp1g22510, Tp1g22950, Tp1g23120, Tp1g23400, Tp1g23690, Tp1g23720,
Tp1g24260, Tp1g24390, Tp1g24710, Tp1g24830, Tp1g25270, Tp1g26000, Tp1g26490, Tp1g27010, Tp1g27040, Tp1g28140, Tp1g28160, Tp1g28350, Tp1g28650, Tp1g28750, Tp1g28820, Tp1g29280, Tp1g29530, Tp1g29580, Tp1g30100, Tp1g30470, Tp1g31440, Tp1g32720, Tp1g33600, Tp1g33830, Tp1g34080,
Tp1g34090, Tp1g34710, Tp1g34820, Tp1g36220, Tp1g36520, Tp1g36750, Tp1g36760, Tp1g36840, Tp1g36880, Tp1g37060, Tp1g37160, Tp1g37350, Tp1g37360, Tp1g37550, Tp1g38210, Tp1g38820, Tp1g39330, Tp1g39500, Tp1g39780, Tp1g39920, Tp1g40190, Tp1g40320, Tp1g40590, Tp1g40600, Tp1g40640,
Tp1g40810, Tp1g41150, Tp1g41610, Tp1g41820, Tp1g41830, Tp2g00630, Tp2g00900, Tp2g01380, Tp2g01860, Tp2g02010, Tp2g02510, Tp2g02960, Tp2g03350, Tp2g03610, Tp2g04710, Tp2g05690, Tp2g06030, Tp2g07660, Tp2g07870, Tp2g07890, Tp2g08470, Tp2g08480, Tp2g09370, Tp2g09530, Tp2g09970,
Tp2g09980, Tp2g10290, Tp2g10470, Tp2g10510, Tp2g10620, Tp2g11680, Tp2g12060, Tp2g13640, Tp2g13840, Tp2g13870, Tp2g14370, Tp2g15090, Tp2g15160, Tp2g15870, Tp2g16040, Tp2g16300, Tp2g16560, Tp2g16690, Tp2g16910, Tp2g17050, Tp2g17410, Tp2g17560, Tp2g17740, Tp2g17910, Tp2g18530,
Tp2g18610, Tp2g18710, Tp2g19540, Tp2g19580, Tp2g19650, Tp2g20320, Tp2g20690, Tp2g20720, Tp2g20970, Tp2g21840, Tp2g21870, Tp2g21940, Tp2g23400, Tp2g23660, Tp2g23990, Tp2g24160, Tp2g24300, Tp2g24350, Tp2g24590, Tp2g24710, Tp2g25150, Tp2g25160, Tp2g25220, Tp2g25280, Tp2g25390,
Tp2g25660, Tp2g26070, Tp2g27460, Tp2g27630, Tp2g27780, Tp2g28030, Tp2g28270, Tp2g28570, Tp2g28770, Tp2g29020, Tp2g29440, Tp2g29470, Tp2g29750, Tp2g29950, Tp2g30330, Tp2g30590, Tp2g30650, Tp2g30660, Tp3g00050, Tp3g00130, Tp3g01100, Tp3g01140, Tp3g01270, Tp3g01660, Tp3g01850,
Tp3g01930, Tp3g02440, Tp3g02850, Tp3g02950, Tp3g03170, Tp3g04470, Tp3g04790, Tp3g05200, Tp3g05690, Tp3g06310, Tp3g06370, Tp3g08360, Tp3g08410, Tp3g08610, Tp3g09040, Tp3g09500, Tp3g09510, Tp3g10100, Tp3g11700, Tp3g12060, Tp3g13310, Tp3g13710, Tp3g14100, Tp3g14600, Tp3g14830,
Tp3g14840, Tp3g14930, Tp3g14940, Tp3g15190, Tp3g15540, Tp3g15610, Tp3g15790, Tp3g15940, Tp3g16150, Tp3g16210, Tp3g16320, Tp3g16690, Tp3g17070, Tp3g17670, Tp3g17680, Tp3g18620, Tp3g19060, Tp3g19990, Tp3g20800, Tp3g21530, Tp3g21710, Tp3g21740, Tp3g22010, Tp3g22120, Tp3g22750,
Tp3g24610, Tp3g24630, Tp3g25380, Tp3g26900, Tp3g27480, Tp3g27730, Tp3g28110, Tp3g28330, Tp3g28600, Tp3g29330, Tp3g30170, Tp3g30320, Tp3g30410, Tp3g30670, Tp3g30680, Tp3g31350, Tp3g31380, Tp3g31460, Tp3g31510, Tp3g32720, Tp3g32900, Tp3g33200, Tp3g33370, Tp3g33410, Tp3g33680,
Tp3g33690, Tp3g33700, Tp3g33710, Tp3g33780, Tp3g33980, Tp3g34170, Tp4g00600, Tp4g00790, Tp4g00860, Tp4g01850, Tp4g02190, Tp4g02340, Tp4g02380, Tp4g02390, Tp4g02540, Tp4g03060, Tp4g03100, Tp4g03510, Tp4g03720, Tp4g03970, Tp4g04970, Tp4g05090, Tp4g05210, Tp4g05830, Tp4g05920,
Tp4g06310, Tp4g08630, Tp4g10490, Tp4g11280, Tp4g11290, Tp4g12340, Tp4g12760, Tp4g13340, Tp4g13470, Tp4g13620, Tp4g13840, Tp4g14350, Tp4g14550, Tp4g15270, Tp4g15480, Tp4g16330, Tp4g16530, Tp4g18600, Tp4g18800, Tp4g18940, Tp4g19070, Tp4g19170, Tp4g19270, Tp4g19590, Tp4g20060,
Tp4g21020, Tp4g21200, Tp4g21370, Tp4g21440, Tp4g21580, Tp4g21760, Tp4g22030, Tp4g22250, Tp4g22330, Tp4g22380, Tp4g22400, Tp4g22480, Tp4g22650, Tp4g22900, Tp4g23300, Tp4g24410, Tp4g24590, Tp4g25450, Tp4g25990, Tp4g26280, Tp4g26680, Tp4g27000, Tp4g27200, Tp4g27430, Tp4g27470,
Tp4g28010, Tp4g28160, Tp4g28230, Tp4g28340, Tp4g28360, Tp4g28920, Tp4g28940, Tp4g28960, Tp4g29310, Tp4g29370, Tp4g29760, Tp4g30020, Tp5g00130, Tp5g00140, Tp5g00290, Tp5g00460, Tp5g00490, Tp5g00650, Tp5g01310, Tp5g01880, Tp5g02020, Tp5g02480, Tp5g02710, Tp5g02720, Tp5g02890,
Tp5g02920, Tp5g02960, Tp5g03190, Tp5g03290, Tp5g04090, Tp5g04100, Tp5g04430, Tp5g04810, Tp5g04830, Tp5g05000, Tp5g05130, Tp5g05300, Tp5g05310, Tp5g05900, Tp5g06440, Tp5g06770, Tp5g07760, Tp5g08230, Tp5g08400, Tp5g08840, Tp5g09290, Tp5g10450, Tp5g11730, Tp5g12450, Tp5g12890,
Tp5g13050, Tp5g13150, Tp5g13170, Tp5g13900, Tp5g14040, Tp5g14420, Tp5g14500, Tp5g16890, Tp5g17300, Tp5g18250, Tp5g19240, Tp5g19670, Tp5g22330, Tp5g22470, Tp5g22970, Tp5g23560, Tp5g23750, Tp5g25090, Tp5g25200, Tp5g25450, Tp5g25630, Tp5g25670, Tp5g26530, Tp5g26870, Tp5g28110,
Tp5g28210, Tp5g28360, Tp5g28630, Tp5g28930, Tp5g28940, Tp5g29250, Tp5g29990, Tp5g30360, Tp5g31510, Tp5g32260, Tp5g32660, Tp5g32830, Tp5g32920, Tp5g33010, Tp5g33300, Tp5g33930, Tp5g34240, Tp5g34250, Tp5g34590, Tp5g34720, Tp5g34770, Tp5g35080, Tp5g35090, Tp5g35230, Tp5g35610,
Tp5g35730, Tp5g35800, Tp5g35810, Tp5g36020, Tp6g00150, Tp6g01320, Tp6g01350, Tp6g01500, Tp6g02080, Tp6g02090, Tp6g02300, Tp6g02850, Tp6g02980, Tp6g03460, Tp6g03980, Tp6g04440, Tp6g04870, Tp6g04980, Tp6g05090, Tp6g05520, Tp6g05700, Tp6g06260, Tp6g06580, Tp6g07410, Tp6g07720,
Tp6g09550, Tp6g09600, Tp6g10230, Tp6g10790, Tp6g11240, Tp6g11560, Tp6g11850, Tp6g13170, Tp6g13280, Tp6g13340, Tp6g13350, Tp6g13360, Tp6g13590, Tp6g14530, Tp6g14600, Tp6g14630, Tp6g15100, Tp6g15210, Tp6g15220, Tp6g15590, Tp6g16130, Tp6g17070, Tp6g17080, Tp6g17120, Tp6g18130,
Tp6g18460, Tp6g18620, Tp6g19080, Tp6g19390, Tp6g19570, Tp6g19730, Tp6g19990, Tp6g20180, Tp6g20450, Tp6g20570, Tp6g20770, Tp6g21120, Tp6g21320, Tp6g21950, Tp6g22570, Tp6g22800, Tp6g24040, Tp6g24190, Tp6g24460, Tp6g24470, Tp6g24540, Tp6g24570, Tp6g25660, Tp6g26020, Tp6g26140,
Tp6g26370, Tp6g26810, Tp6g27080, Tp6g27330, Tp6g28120, Tp6g28650, Tp6g28710, Tp6g28850, Tp6g29340, Tp6g29470, Tp6g29580, Tp6g29960, Tp6g32320, Tp6g32750, Tp6g33580, Tp6g33680, Tp6g34500, Tp6g34830, Tp6g34860, Tp6g35310, Tp6g35320, Tp6g35690, Tp6g36280, Tp6g36400, Tp6g36540,
Tp6g36900, Tp6g36910, Tp6g37160, Tp6g37230, Tp6g37830, Tp6g38260, Tp6g38310, Tp6g38330, Tp6g38420, Tp6g38800, Tp6g39300, Tp6g40020, Tp6g40540, Tp6g40770, Tp6g41010, Tp6g41160, Tp6g41170, Tp7g01290, Tp7g01990, Tp7g02570, Tp7g03540, Tp7g03970, Tp7g04360, Tp7g04430, Tp7g04660,
Tp7g05690, Tp7g05710, Tp7g05720, Tp7g05910, Tp7g06870, Tp7g06890, Tp7g07560, Tp7g08370, Tp7g08810, Tp7g09580, Tp7g10120, Tp7g10330, Tp7g10880, Tp7g11440, Tp7g11550, Tp7g11680, Tp7g11800, Tp7g11830, Tp7g11890, Tp7g13140, Tp7g13400, Tp7g13580, Tp7g13990, Tp7g14310, Tp7g14830,
Tp7g14860, Tp7g15340, Tp7g15350, Tp7g15360, Tp7g15420, Tp7g15460, Tp7g15630, Tp7g17250, Tp7g17520, Tp7g17950, Tp7g18010, Tp7g18370, Tp7g19170, Tp7g19630, Tp7g19640, Tp7g19860, Tp7g19970, Tp7g19990, Tp7g20390, Tp7g21080, Tp7g21580, Tp7g21630, Tp7g22060, Tp7g22960, Tp7g23390,
Tp7g23570, Tp7g23640, Tp7g23690, Tp7g23700, Tp7g24030, Tp7g24210, Tp7g24270, Tp7g25060, Tp7g25430, Tp7g25850, Tp7g25920, Tp7g26530, Tp7g27700, Tp7g28060, Tp7g28210, Tp7g28220, Tp7g28440, Tp7g28690, Tp7g29390, Tp7g29500, Tp7g29810, Tp7g30000, Tp7g30270, Tp7g30930, Tp7g31160,
Tp7g31610, Tp7g31960, Tp7g33220, Tp7g33930, Tp7g33940, Tp7g34560, Tp7g35280, Tp7g35320, Tp7g37430

Regulon: Tp6g30090 targets
